External stimuli response > pathogen > defense mechanisms > systemic acquired resistance (SAR) > NPR1-interactive transcription factor (TGA)
Tripterygium wilfordii, MapMan bin assignment (PLAZA 5.0)

Identifier: 26.9.3.1.2
Parent bin: External stimuli response > pathogen > defense mechanisms > systemic acquired resistance (SAR)

Genes assigned to this bin (6):
TWI34G0183, TWI74G1264, TWI74G1315, TWI77G0022, TWI77G0684, TWI79G0916
